Biotin biosynthesis in Maridesulfovibrio salexigens DSM 2638

Genome GCF_000023445.1 (Thermodesulfobacteriota); 6 of 8 orthologous groups present.

- UbiE, Ubiquinone/menaquinone biosynthesis C-methylase UbiE/MenG (COG2226): DESAL_RS00170 (WP_245543767.1, 269 aa), DESAL_RS01495 (WP_012765889.1, 216 aa), DESAL_RS02310 (WP_015850344.1, 200 aa), DESAL_RS02785 (WP_015850441.1, 219 aa), DESAL_RS02870 (WP_015850457.1, 401 aa), DESAL_RS03810 (WP_015850644.1, 243 aa), DESAL_RS04280 (WP_015850740.1, 1034 aa), DESAL_RS05210 (WP_015850918.1, 237 aa), DESAL_RS07270 (WP_015851329.1, 249 aa), DESAL_RS10205 (WP_015851910.1, 244 aa), DESAL_RS15480 (WP_015852921.1, 206 aa), DESAL_RS15605 (WP_015852946.1, 303 aa), DESAL_RS15640 (WP_041721948.1, 217 aa), DESAL_RS16580 (WP_015853126.1, 358 aa), DESAL_RS18545 (WP_015853503.1, 181 aa), DESAL_RS19540 (WP_012765751.1, 437 aa), DESAL_RS19800 (WP_015852526.1, 242 aa), DESAL_RS19845 (WP_015852790.1, 212 aa)
- BioF, 7-keto-8-aminopelargonate synthetase (COG0156; EC 2.3.1.47): DESAL_RS07260 (WP_041722169.1, 392 aa), DESAL_RS14660 (WP_015852763.1, 396 aa)
- BioA, Adenosylmethionine-8-amino-7-oxononanoate aminotransferase (COG0161; EC 2.6.1.62): DESAL_RS15080 (WP_015852846.1, 423 aa)
- BioD, Dethiobiotin synthetase (COG0132; EC 6.3.3.3): DESAL_RS15085 (WP_015852847.1, 230 aa)
- BioB, Biotin synthase (COG0502; EC 2.8.1.6): DESAL_RS01860 (WP_012765961.1, 338 aa), DESAL_RS06735 (WP_245543796.1, 340 aa), DESAL_RS15075 (WP_015852845.1, 327 aa)
- BirA2, Biotin-protein ligase (COG0340; EC 6.3.4.15): DESAL_RS10225 (WP_015851914.1, 307 aa)
Not found in this genome: CypX (COG2124), BioW (COG1424)
